Butanoate metabolism in Ralstonia insidiosa FC1138
Subsystem of AGORA2 Ralstonia insidiosa FC1138, a genome-scale metabolic model of Ralstonia insidiosa FC1138, version 2.01. It holds 12 reactions and 23 genes.

1. R-3-R-3-Hydroxybutanoyloxy-butanoate hydroxybutanoylhydrolase (3HBBUTH)
   (R)-3-((R)-3-Hydroxybutanoyloxy)butanoate + Water <-> 2 (R)-3-hydroxybutyrate + proton  (cytosol)
   Genes: ACS15_RS09605

2. (R)-3-Hydroxybutanoate:NAD+ oxidoreductase (BDH), EC 1.1.1.30
   (R)-3-hydroxybutyrate + Nicotinamide adenine dinucleotide <-> Acetoacetate + proton + Nicotinamide adenine dinucleotide - reduced  (cytosol)
   Genes: ACS15_RS19990 or ACS15_RS07090

3. Acetyl-CoA:acetoacetyl-CoA transferase, reversible (ACACCTr), EC 2.8.3.8
   Acetoacetyl-CoA + Acetate <-> Acetoacetate + Acetyl-CoA  (cytosol)
   Genes: ACS15_RS02255 and unknown gene

4. Acetyl-CoA:butyrate-CoA transferase, reversible (BUTCTr), EC 2.8.3.8
   Acetate + Butanoyl-CoA <-> Acetyl-CoA + Butyrate  (cytosol)
   Genes: ACS15_RS02255 and unknown gene

5. acyl-CoA dehydrogenase (hexanoyl-CoA) (ACOAD2), EC 1.3.8.1
   proton + trans-Hex-2-enoyl-CoA + Nicotinamide adenine dinucleotide - reduced <-> Hexanoyl-CoA (n-C6:0CoA) + Nicotinamide adenine dinucleotide  (cytosol)
   Genes: ACS15_RS25470

6. Hydroxymethylglutaryl-CoA lyase (HMGL), EC 4.1.3.4
   Hydroxymethylglutaryl-CoA -> Acetoacetate + Acetyl-CoA  (cytosol)
   Genes: ACS15_RS00865

7. malate decarboxylating oxidoreductase (decarboxylating) (MALDDH), EC 1.1.1.83
   D-Malate + Nicotinamide adenine dinucleotide -> Carbon dioxide + Nicotinamide adenine dinucleotide - reduced + Pyruvate  (cytosol)
   Genes: ACS15_RS02360 and ACS15_RS02360

8. acetoacetyl-CoA reductase reversible (PHPB2i)
   Acetoacetyl-CoA + proton + Nicotinamide adenine dinucleotide phosphate - reduced -> (S)-3-hydroxybutanoyl-CoA(4-) + Nicotinamide adenine dinucleotide phosphate  (cytosol)
   Genes: ACS15_RS00720

9. (S)-3-Hydroxybutanoyl-coa[c] 3-epimerase (3HBCOAE), EC 5.1.2.3
   (S)-3-hydroxybutanoyl-CoA(4-) <-> (R)-3-hydroxybutanoyl-CoA(4-)  (cytosol)
   Genes: ACS15_RS07905 or ACS15_RS25480

10. succinate-semialdehyde dehydrogenase (NADP), reversible (SSALyr), EC 1.2.1.16
   Water + Nicotinamide adenine dinucleotide phosphate + Succinic semialdehyde <-> 2 proton + Nicotinamide adenine dinucleotide phosphate - reduced + Succinate  (cytosol)
   Genes: ACS15_RS03890

11. acyl-CoA dehydrogenase (butanoyl-CoA) (ACOAD1), EC 1.3.8.1
   crotonoyl-CoA(4-) + proton + Nicotinamide adenine dinucleotide - reduced <-> Butanoyl-CoA + Nicotinamide adenine dinucleotide  (cytosol)
   Genes: ACS15_RS25470 or (ACS15_RS20740 or ACS15_RS20865 or ACS15_RS00925 or ACS15_RS06410 or ACS15_RS00815 or ACS15_RS22100 or ACS15_RS02660 or ACS15_RS20860 or ACS15_RS00955 or ACS15_RS26030 or ACS15_RS26895)

12. acyl-CoA dehydrogenase (butanoyl-CoA) (ACOAD1fi)
   Butanoyl-CoA + Flavin adenine dinucleotide oxidized -> crotonoyl-CoA(4-) + Flavin adenine dinucleotide reduced  (cytosol)
   Genes: ACS15_RS05475 or ACS15_RS00955 or ACS15_RS00925